DTDP-L-rhamnose biosynthesis in Bacillus gobiensis

Class: Carbohydrate biosynthesis. Proteins placed by automatic annotation (unreviewed entries).

Other members. Genes: AM592_06480 (A0A0M5JLC9)
